δ-carotene biosynthesis

Organism: Zea mays Ki11
Source: MaizeGDB_E2P2_Ki11 E2P2 pathway table (computationally predicted pathway/genome database)

Identifier: PWY-5946
Pathway class: C40 Carotenoid Biosynthesis
Linked pathways: all-trans-lycopene -> trans-lycopene biosynthesis II (oxygenic phototrophs and green sulfur bacteria)
Evidence in the reference record: curator inference

Summary (from the reference record of this pathway):
General information: Carotenoids with cyclic ends are integral constituents of plants, algae and cyanobacteria photosynthetic reaction centers. Animals, including humans, cannot synthesize carotenoids, although they are an essential source of retinoids and vitamin A. These isoprenoids pigments are lipid-soluble and are involved in a variety of functions including: protection against photooxidative stress through energy-dissipation of excess light absorbed by the antenna pigments; light-harvest for photosynthesis; the prominent lutein, as well as zeaxanthin, are involved in the reduction of cataract and macular degeneration; others are exploited as coloring agents in flowers and fruits to attract pollinators (and in industry as food colorant) and agents of seed dispersal; finally they are precursors for the plant growth hormone abscisic acid and vitamin A (for a succinct review of the applications of carotenoids, see [PMID 15012246]). Carotenoids are C40 isoprenoids which consist of eight isoprene units and can be divided in two major groups: carotene and xanthophylls. Carotenes are linear or cyclized hydrocarbons such as lycopene, α-carotene and β-carotene. Xanthophylls are oxygenated derivatives (epoxy, keto or hydroxyl groups) of carotenes; for example: lutein, zeaxanthin. The carotenoid composition varies from species to species; the concentration and composition of xanthophylls are affected by light intensity and the accumulation of specific carotenoids in fruit and flower chromoplasts is a highly, developmentally regulated process [PMID 12232210, 8485401]. Important carotenoids variations are observed during fruit ripening (for review, see [PMID 10205893]). Higher plant chloroplasts typically accumulate lutein, β-carotene, violaxanthin and neoxanthin in the thylakoid membrane-bound photosystems [PMID 1885603]. β-Carotene is generally found in the reaction center where it plays a critical photoprotective role by quenching triplet chlorophyll and singlet oxygen, and can undergo rapid degradation during photooxidation. Adjacent to the reaction centers, in the core complex proteins, β-carotene and lutein can be found [PMID 1885603, 8444169]. Finally, the surrounding antenna complexes contain xanthophylls (lutein, violaxanthin and neoxanthin) [PMID 1885603, 8444169]. In the chromoplasts of ripening fruits and flower petals, and in the chloroplasts of senescing leaves, the carotenoids are found in membranes or in oil bodies or other structures within the stroma. This pathway: An important branch-point in the biosynthesis of carotenoids lies in the cyclization of the linear, pink all-trans-lycopene into carotenes with all-β-, all-ε- or mixed β and ε rings. The cyclization reactions are catalyzed by lycopene β- or ε-cyclases. These cyclases all share a conserved amino acid sequence signature and bind dinucleotides such as FAD and NADP [PMID 8837512], but otherwise share little resemblance. A single cyclization reaction by lycopene ε-cyclase results in the formation of δ-carotene. A second cyclization is performed by lycopene β-cyclase, generating α-carotene. A second cyclization by lycopene ε-cyclase is unlikely, as the ε-cyclase does not seem to be able to add a second ε ring to the monocyclic δ-carotene [PMID 8837512]. It has been postulated that the regulation of ε-cyclase, possibly through control of gene expression, determines xanthophylls composition in leaves and other plant tissues, since its products (δ-carotene) is destined to the α-carotene branch [PMID 10205893].

Reactions in order:
1. all-trans-lycopene => δ-carotene (EC 5.5.1.18; RXN1F-147)
   enzyme: lycopene epsilon-cyclase, encoded by Zm00030ab359630

Genes (1): Zm00030ab359630
